Ubiquinone biosynthesis in Chitinimonas arctica R3-44

Genome GCF_007431345.1 (Betaproteobacteria); 8 of 9 orthologous groups present.

- UbiC, Chorismate lyase (COG3161; EC 4.1.3.40): FNU76_RS00170 (WP_143855807.1, 177 aa)
  chorismate = 4-hydroxybenzoate + pyruvate
- UbiA, 4-hydroxybenzoate polyprenyltransferase (COG0382; EC 2.5.1.39): FNU76_RS00175 (WP_143855808.1, 293 aa)
  an all-trans-polyprenyl diphosphate + 4-hydroxybenzoate = a 4-hydroxy-3-(all-trans-polyprenyl)benzoate + diphosphate
- UbiD, 3-polyprenyl-4-hydroxybenzoate decarboxylase catalytic subunit (COG0043; EC 4.1.1.98): FNU76_RS05570 (WP_143856783.1, 507 aa)
  a 4-hydroxy-3-(all-trans-polyprenyl)benzoate + H(+) = a 2-(all-trans-polyprenyl)phenol + CO2
- UbiX, 3-polyprenyl-4-hydroxybenzoate decarboxylase partner subunit (COG0163; EC 2.5.1.129): FNU76_RS08570 (WP_144277807.1, 208 aa)
  dimethylallyl phosphate + FMNH2 = prenylated FMNH2 + phosphate
- UbiH, 2-polyprenyl-6-methoxyphenol hydroxylase (COG0654; EC 1.14.13.240): FNU76_RS13660 (WP_144278722.1, 386 aa), FNU76_RS13665 (WP_144278723.1, 390 aa)
  a 2-(all-trans-polyprenyl)phenol + NADPH + O2 + H(+) = a 3-(all-trans-polyprenyl)benzene-1,2-diol + NADP(+) + H2O
- AarF, Probable protein kinase of UbiI (COG0661): FNU76_RS01365 (WP_143856035.1, 566 aa), FNU76_RS13515 (WP_144278693.1, 508 aa)
- UbiG, 2-polyprenyl-6-hydroxyphenol methylase (COG2227; EC 2.1.1.222): FNU76_RS01810 (WP_143856114.1, 241 aa), FNU76_RS06035 (WP_143856870.1, 243 aa), FNU76_RS07770 (WP_144277664.1, 242 aa), FNU76_RS13290 (WP_144278651.1, 487 aa), FNU76_RS22565 (WP_144280294.1, 1581 aa)
  a 3-(all-trans-polyprenyl)benzene-1,2-diol + S-adenosyl-L-methionine = a 2-methoxy-6-(all-trans-polyprenyl)phenol + S-adenosyl-L-homocysteine + H(+)
- COQ7, Demethoxyubiquinone hydroxylase (COG2941; EC 1.14.99.60): FNU76_RS16515 (WP_144279206.1, 205 aa)
  a 5-methoxy-2-methyl-3-(all-trans-polyprenyl)benzene-1,4-diol + AH2 + O2 = a 3-demethylubiquinol + A + H2O
Not found in this genome: COQ4 (COG5031)
